Organism: Marchantia polymorpha
Source: MapMan bin assignment (MapMan store resource 538)

Genes assigned to this bin (1):
- mapoly0056s0054

MapMan bin: Protein modification > lipidation > glycophosphatidylinositol (GPI) anchor addition > GPI pre-assembly > GPI N-acetylglucosamine transferase complex > component PIG-A
Identifier: 18.3.4.1.1.1
Parent bin: Protein modification > lipidation > glycophosphatidylinositol (GPI) anchor addition > GPI pre-assembly > GPI N-acetylglucosamine transferase complex
